One subsystem of EMBL GEMs Halomonas boliviensis LC1, a genome-scale metabolic model of Halomonas boliviensis LC1: 5 reactions and 3 genes.
The model file names no subsystems; reactions are grouped by the subsystem or pathway that their identifiers have in BiGG, VMH, KEGG or MetaCyc, so a group may be only a fragment of its pathway.

- H2O + 3'-AMP -> Adenosine + Phosphate in the cytosol. 3  nucleotidase  3  AMP (EC 3.1.3.6), encoded by WP_007111920.1.
- H2O + 3'-UMP -> Phosphate + Uridine in the cytosol. 3  nucleotidase  3  UMP (EC 3.1.3.6), encoded by WP_007111920.1.
- H2O + 3'-cmp -> Cytidine + Phosphate in the cytosol. 3  nucleotidase  3  cMP (EC 3.1.3.6), encoded by WP_007111920.1.
- H2O + 3'-GMP -> Guanosine + Phosphate in the cytosol. 3  nucleotidase  guanosine 3  phosphate (EC 3.1.3.6), encoded by WP_007111920.1.
- 2 H2O + O2 + Urate -> Allantoin + CO2 + Hydrogen peroxide in the cytosol. Uricase (EC 1.7.3.3), encoded by WP_007113780.1 or WP_007113781.1.

Subsystem: Nucleotides and nucleic acids